Clade-specific metabolism > Brassicaceae > glucosinolate biosynthesis > methylthioalkylmalate isomerase heterodimer
Solanum tuberosum, MapMan bin assignment (PLAZA 5.0)

Identifier: 30.1.1.3
Parent bin: Clade-specific metabolism > Brassicaceae > glucosinolate biosynthesis
Child terms with annotated genes: Clade-specific metabolism > Brassicaceae > glucosinolate biosynthesis > methylthioalkylmalate isomerase heterodimer > large subunit (3); Clade-specific metabolism > Brassicaceae > glucosinolate biosynthesis > methylthioalkylmalate isomerase heterodimer > small subunit (1)

Clade-specific metabolism > Brassicaceae > glucosinolate biosynthesis > methylthioalkylmalate isomerase heterodimer > large subunit (3):
- PGSC0003DMG401001552
- PGSC0003DMG402001552
- LOC102602969 (3-isopropylmalate dehydratase large subunit-like)

Clade-specific metabolism > Brassicaceae > glucosinolate biosynthesis > methylthioalkylmalate isomerase heterodimer > small subunit (1):
LOC102596097
